# Riboflavin metabolism - Erwinia amylovora ATCC 49946
KEGG pathway eay00740
Organism: Erwinia amylovora ATCC 49946 (Prokaryotes > Bacteria > Enterobacteria > Erwinia)
Projected from a reference pathway through KEGG orthologs, so not all of it need apply to this organism.
Class: Metabolism > Metabolism of cofactors and vitamins

Riboflavin biosynthesis, plants and bacteria, GTP => riboflavin/FMN/FAD (module M00125, complete in this genome)
Step 1: GTP => 2,5-Diamino-6-(5-phospho-D-ribosylamino)pyrimidin-4(3H)-one. GTP + 4 H2O <=> Formate + 2,5-Diamino-6-(5-phospho-D-ribosylamino)pyrimidin-4(3H)-one + 2 Orthophosphate (R00425, EC 3.5.4.25). Catalysed by GTP cyclohydrolase II: ribA (EAM_1865).
Step 2: 2,5-Diamino-6-(5-phospho-D-ribosylamino)pyrimidin-4(3H)-one => 5-Amino-6-(5'-phosphoribosylamino)uracil. 2,5-Diamino-6-(5-phospho-D-ribosylamino)pyrimidin-4(3H)-one + H2O <=> 5-Amino-6-(5'-phosphoribosylamino)uracil + Ammonia (R03459, EC 3.5.4.26). Catalysed by diaminohydroxyphosphoribosylaminopyrimidine deaminase / 5-amino-6-(5-phosphoribosylamino)uracil reductase: ribD (EAM_0968).
Step 3: 5-Amino-6-(5'-phosphoribosylamino)uracil => 5-Amino-6-(5'-phospho-D-ribitylamino)uracil. 5-Amino-6-(5'-phospho-D-ribitylamino)uracil + NADP+ <=> 5-Amino-6-(5'-phosphoribosylamino)uracil + NADPH + H+ (R03458, EC 1.1.1.193). Catalysed by diaminohydroxyphosphoribosylaminopyrimidine deaminase / 5-amino-6-(5-phosphoribosylamino)uracil reductase: ribD.
Step 4: 5-Amino-6-(5'-phospho-D-ribitylamino)uracil => 5-Amino-6-(1-D-ribitylamino)uracil. 5-Amino-6-(5'-phospho-D-ribitylamino)uracil + H2O <=> 5-Amino-6-(1-D-ribitylamino)uracil + Orthophosphate (R07280, EC 3.1.3.104). Catalysed by FMN hydrolase / 5-amino-6-(5-phospho-D-ribitylamino)uracil phosphatase: EAM_0186.
Step 5: New starting compound: D-Ribulose 5-phosphate => L-3,4-Dihydroxybutan-2-one 4-phosphate. D-Ribulose 5-phosphate <=> L-3,4-Dihydroxybutan-2-one 4-phosphate + Formate (R07281, EC 4.1.99.12). Catalysed by 3,4-dihydroxy 2-butanone 4-phosphate synthase: ribB (EAM_2992).
Step 6: 5-Amino-6-(1-D-ribitylamino)uracil + L-3,4-Dihydroxybutan-2-one 4-phosphate => 6,7-Dimethyl-8-(D-ribityl)lumazine. 5-Amino-6-(1-D-ribitylamino)uracil + L-3,4-Dihydroxybutan-2-one 4-phosphate <=> 6,7-Dimethyl-8-(D-ribityl)lumazine + 2 H2O + Orthophosphate (R04457, EC 2.5.1.78). Catalysed by 6,7-dimethyl-8-ribityllumazine synthase: ribH (EAM_0969).
Step 7: 6,7-Dimethyl-8-(D-ribityl)lumazine => Riboflavin. 2 6,7-Dimethyl-8-(D-ribityl)lumazine <=> Riboflavin + 5-Amino-6-(1-D-ribitylamino)uracil (R00066, EC 2.5.1.9). Catalysed by riboflavin synthase: ribE (EAM_1659).
Step 8: Riboflavin => FMN. ATP + Riboflavin <=> ADP + FMN (R00549, EC 2.7.1.26). Catalysed by riboflavin kinase / FMN adenylyltransferase: ribF (EAM_0654).
Step 9: FMN => FAD. ATP + FMN <=> Diphosphate + FAD (R00161, EC 2.7.7.2). Catalysed by riboflavin kinase / FMN adenylyltransferase: ribF.

Further reactions
FMN => Riboflavin. FMN + H2O <=> Riboflavin + Orthophosphate (R00548, EC 3.1.3.102). Catalysed by FMN hydrolase / 5-amino-6-(5-phospho-D-ribitylamino)uracil phosphatase: EAM_0186.
Riboflavin => Reduced riboflavin. Reduced riboflavin + NADP+ <=> Riboflavin + NADPH + H+ (R05707, EC 1.5.1.41). Catalysed by NAD(P)H-flavin reductase: fre (EAM_0211).
FMN => Reduced FMN. Reduced FMN + NAD+ <=> FMN + NADH + H+ (R05705, EC 1.5.1.41). Catalysed by NAD(P)H-flavin reductase: fre.
Dimethylallyl phosphate + Reduced FMN => Prenylated FMNH2. Dimethylallyl phosphate + Reduced FMN <=> Prenylated FMNH2 + Orthophosphate (R11225, EC 2.5.1.129). Catalysed by flavin prenyltransferase: ubiX (EAM_2317).
FMN => Reduced FMN. Reduced FMN + NADP+ <=> FMN + NADPH + H+ (R05706, EC 1.5.1.38). Catalysed by FMN reductase: ssuE (EAM_1365).
Riboflavin => Reduced riboflavin. Reduced riboflavin + NAD+ <=> Riboflavin + NADH + H+ (R09750, EC 1.5.1.41). Catalysed by NAD(P)H-flavin reductase: fre.
Dimethylallyl diphosphate => Dimethylallyl phosphate. Dimethylallyl diphosphate + H2O <=> Dimethylallyl phosphate + Orthophosphate (R12896, EC 3.6.1.-). Catalysed by ADP-ribose diphosphatase: nudF (EAM_2987); phosphatase NudJ: EAM_1518.
Prenol => Dimethylallyl phosphate. Prenol + ATP <=> Dimethylallyl phosphate + ADP (R12897, EC 2.7.1.-). Catalysed by hydroxyethylthiazole kinase: thiM (EAM_2193).

Compounds on the reference map, across all species
FAD; GTP; FMN; D-Ribulose 5-phosphate; Dimethylallyl diphosphate; Riboflavin; Ribitol; Reduced riboflavin; 5-Amino-6-(5'-phosphoribosylamino)uracil; 2,5-Diamino-6-(5-phospho-D-ribosylamino)pyrimidin-4(3H)-one; FADH2; Prenol; Lumichrome; Reduced FMN; Dimethylbenzimidazole; 6,7-Dimethyl-8-(D-ribityl)lumazine; 5-Amino-6-(5'-phospho-D-ribitylamino)uracil; 5-Amino-6-(1-D-ribitylamino)uracil; 7-Hydroxy-6-methyl-8-ribityllumazine; L-3,4-Dihydroxybutan-2-one 4-phosphate; 2-Amino-5-formylamino-6-(5-phospho-D-ribosylamino)pyrimidin-4(3H)-one; 2,5-Diamino-6-(5-phospho-D-ribitylamino)pyrimidin-4(3H)-one; Dimethylallyl phosphate; Prenylated FMNH2

Modules complete in this genome
Riboflavin biosynthesis, plants and bacteria, GTP => riboflavin/FMN/FAD (M00125)

Related pathways
Pentose phosphate pathway; Pentose and glucuronate interconversions; Purine metabolism; Porphyrin metabolism; Terpenoid backbone biosynthesis
